Cell wall organisation > cellulose > cellulose-hemicellulose network assembly
Avicennia marina, MapMan bin assignment (PLAZA 5.0)

Identifier: 21.1.2
Parent bin: Cell wall organisation > cellulose
Child terms with annotated genes: Cell wall organisation > cellulose > cellulose-hemicellulose network assembly > regulatory protein (CTL) (2); Cell wall organisation > cellulose > cellulose-hemicellulose network assembly > regulatory protein (COB) (11); Cell wall organisation > cellulose > cellulose-hemicellulose network assembly > regulatory protein (KOBITO) (2)

Cell wall organisation > cellulose > cellulose-hemicellulose network assembly > regulatory protein (CTL) (2):
- MSTRG.21994
- MSTRG.24586

Cell wall organisation > cellulose > cellulose-hemicellulose network assembly > regulatory protein (COB) (11):
MSTRG.10127 MSTRG.14421 MSTRG.15439 MSTRG.23865 MSTRG.2982 MSTRG.3369 MSTRG.3370 MSTRG.3876 MSTRG.4490 MSTRG.6895 MSTRG.9590

Cell wall organisation > cellulose > cellulose-hemicellulose network assembly > regulatory protein (KOBITO) (2):
MSTRG.16998, MSTRG.20543
